Bacterial secretion system - Arcobacter cloacae
KEGG pathway aclo03070
Organism: Arcobacter cloacae (Prokaryotes > Bacteria > Campylobacterota > Arcobacter)
Derived from the reference map by orthology, which does not show that the pathway is active here.
Class: Environmental Information Processing > Membrane transport

Genes
ACLO_0686: RND family efflux system, outer membrane channel protein, TolC family [K12340]
ACLO_0741: RND family efflux system, outer membrane channel protein, TolC family [K12340]
ACLO_0914: RND family efflux system, outer membrane channel protein, TolC family [K12340]
ACLO_1094: RND family efflux system, outer membrane channel protein, TolC family [K12340]
ACLO_2160: type II secretion/transformation system, D protein [K02453]
ACLO_1895: type II secretion/transformation system, F protein [K02455]
ACLO_0808: type II secretion/transformation system, G protein [K02456]
ACLO_1896: type II secretion/transformation system, E protein [K02454; EC 7.4.2.8]
secD1 (ACLO_0513): protein-export membrane protein SecD [K03072]
secD2 (ACLO_1866): protein-export membrane protein SecD [K03072]
secF1 (ACLO_0514): protein-export membrane protein SecF [K03074]
secF2 (ACLO_1867): protein-export membrane protein SecF [K03074]
secE (ACLO_2286): preprotein translocase SecYEG, SecE subunit [K03073]
secG (ACLO_2582): preprotein translocase SecYEG, SecG subunit [K03075]
secY (ACLO_0886): preprotein translocase SecYEG, SecY subunit [K03076]
yajC (ACLO_0512): preprotein translocase subunit YajC [K03210]
oxaA (ACLO_1844): membrane protein insertase, YidC/Oxa1 family [K03217]
secA (ACLO_1436): preprotein translocase, SecA subunit [K03070; EC 7.4.2.8]
ftsY (ACLO_0988): cell division protein FtsY [K03110]
ffh (ACLO_2231): signal recognition particle protein [K03106; EC 3.6.5.4]
ACLO_2428: twin arginine translocation system, TatA/E family protein [K03116]
ACLO_0254: twin arginine translocation system, TatA/E family protein [K03116]
ACLO_1864: twin arginine translocation system, TatA/E family protein [K03116]
tatB (ACLO_1262): twin arginine translocation system, TatB protein [K03117]
tatC (ACLO_1261): twin arginine translocation system, TatC protein [K03118]
ACLO_1476: hypothetical protein [K03201]
